# Tyrosine metabolism - Methylobacterium currus
KEGG pathway mee00350
Organism: Methylobacterium currus (Prokaryotes > Bacteria > Alphaproteobacteria > Methylobacterium)
The steps and any description are KEGG's general ones. This genome's genes are matched to them by orthology.
Class: Metabolism > Amino acid metabolism

[Tyrosine degradation, tyrosine => homogentisate (module M00044, partly present)]
1. L-Tyrosine <=> 3-(4-Hydroxyphenyl)pyruvate. L-Tyrosine + 2-Oxoglutarate <=> 3-(4-Hydroxyphenyl)pyruvate + L-Glutamate (R00734, EC 2.6.1.1, 2.6.1.9). Catalysed by aspartate aminotransferase: DA075_23685; histidinol-phosphate aminotransferase: DA075_13245.
2. 3-(4-Hydroxyphenyl)pyruvate => Homogentisate. 3-(4-Hydroxyphenyl)pyruvate + Oxygen <=> Homogentisate + CO2 (R02521, EC 1.13.11.27). Catalysed by 4-hydroxyphenylpyruvate dioxygenase: hppD (DA075_16930).
3. Homogentisate => 4-Maleylacetoacetate. Homogentisate + Oxygen <=> 4-Maleylacetoacetate (R02519, EC 1.13.11.5). Catalysed by homogentisate 1,2-dioxygenase: DA075_30535.
4. 4-Maleylacetoacetate <=> 4-Fumarylacetoacetate (R03181, EC 5.2.1.2). Catalysed by maleylacetoacetate isomerase: maiA (DA075_30525).
5. 4-Fumarylacetoacetate => Acetoacetate + Fumarate. Acetoacetate + Fumarate <=> 4-Fumarylacetoacetate + H2O (R01364, EC 3.7.1.2). Catalysed by fumarylacetoacetase: fahA (DA075_26905), fahA (DA075_30530); fumarylacetoacetate (FAA) hydrolase: DA075_01940.

[Further reactions]
3,4-Dihydroxy-L-phenylalanine => Dopamine. 3,4-Dihydroxy-L-phenylalanine <=> Dopamine + CO2 (R02080, EC 4.1.1.28). Catalysed by aromatic-L-amino-acid/L-tryptophan decarboxylase: DA075_01305.
L-Tyrosine => Tyramine. L-Tyrosine <=> Tyramine + CO2 (R00736, EC 4.1.1.28). Catalysed by aromatic-L-amino-acid/L-tryptophan decarboxylase: DA075_01305.
Tyramine => 4-Hydroxyphenylacetaldehyde. Tyramine + H2O + Oxygen <=> 4-Hydroxyphenylacetaldehyde + Ammonia + Hydrogen peroxide (R02382, EC 1.4.3.4). Catalysed by monoamine oxidase: DA075_30015.
3-Fumarylpyruvate => Pyruvate + Fumarate. 3-Fumarylpyruvate + H2O <=> Fumarate + Pyruvate (R01085, EC 3.7.1.20). Catalysed by fumarylpyruvate hydrolase: DA075_32380.
4-Hydroxyphenylacetate => 3,4-Dihydroxyphenylacetate. 4-Hydroxyphenylacetate + Oxygen + NADH + H+ <=> 3,4-Dihydroxyphenylacetate + NAD+ + H2O (R02698, EC 1.14.14.9). Catalysed by 4-hydroxyphenylacetate 3-monooxygenase: DA075_32995.
2,4-Dihydroxyhept-2-enedioate => Succinate semialdehyde. Succinate semialdehyde + Pyruvate <=> 2,4-Dihydroxyhept-2-enedioate (R01647, EC 4.1.2.52). Catalysed by 4-hydroxy-2-oxoheptanedioate aldolase: DA075_03835, DA075_20435.
Succinate semialdehyde => Succinate. Succinate semialdehyde + NAD+ + H2O <=> Succinate + NADH + H+ (R00713, EC 1.2.1.16). Catalysed by succinate-semialdehyde dehydrogenase / glutarate-semialdehyde dehydrogenase: DA075_19150, DA075_32005.
Succinate semialdehyde => Succinate. Succinate semialdehyde + NADP+ + H2O <=> Succinate + NADPH + H+ (R00714, EC 1.2.1.16, 1.2.1.79). Catalysed by succinate-semialdehyde dehydrogenase / glutarate-semialdehyde dehydrogenase: DA075_19150, DA075_32005.
Dopamine => 3,4-Dihydroxyphenylacetaldehyde. Dopamine + H2O + Oxygen <=> 3,4-Dihydroxyphenylacetaldehyde + Ammonia + Hydrogen peroxide (R04300, EC 1.4.3.4). Catalysed by monoamine oxidase: DA075_30015.
3-Methoxytyramine => 3-Methoxy-4-hydroxyphenylacetaldehyde. 3-Methoxytyramine + H2O + Oxygen <=> 3-Methoxy-4-hydroxyphenylacetaldehyde + Hydrogen peroxide + Ammonia (R04890, EC 1.4.3.4). Catalysed by monoamine oxidase: DA075_30015.
L-Noradrenaline => 3,4-Dihydroxymandelaldehyde. L-Noradrenaline + H2O + Oxygen <=> 3,4-Dihydroxymandelaldehyde + Ammonia + Hydrogen peroxide (R02532, EC 1.4.3.4). Catalysed by monoamine oxidase: DA075_30015.
L-Normetanephrine => 3-Methoxy-4-hydroxyphenylglycolaldehyde. L-Normetanephrine + H2O + Oxygen <=> 3-Methoxy-4-hydroxyphenylglycolaldehyde + Ammonia + Hydrogen peroxide (R04893, EC 1.4.3.4). Catalysed by monoamine oxidase: DA075_30015.
L-Adrenaline => 3,4-Dihydroxymandelaldehyde. L-Adrenaline + H2O + Oxygen <=> 3,4-Dihydroxymandelaldehyde + Methylamine + Hydrogen peroxide (R02919, EC 1.4.3.4). Catalysed by monoamine oxidase: DA075_30015.
L-Metanephrine => 3-Methoxy-4-hydroxyphenylglycolaldehyde. L-Metanephrine + H2O + Oxygen <=> 3-Methoxy-4-hydroxyphenylglycolaldehyde + Hydrogen peroxide + Methylamine (R04894, EC 1.4.3.4). Catalysed by monoamine oxidase: DA075_30015.
3-Hydroxyphenylacetate => 3,4-Dihydroxyphenylacetate. 3-Hydroxyphenylacetate + Oxygen + NADH + H+ <=> 3,4-Dihydroxyphenylacetate + NAD+ + H2O (R03299, EC 1.14.14.9). Catalysed by 4-hydroxyphenylacetate 3-monooxygenase: DA075_32995.
(R)-3-(4-Hydroxyphenyl)lactate <=> 3-(4-Hydroxyphenyl)pyruvate. (R)-3-(4-Hydroxyphenyl)lactate + NAD+ <=> 3-(4-Hydroxyphenyl)pyruvate + NADH + H+ (R03337, EC 1.1.1.237). Catalysed by hydroxycarboxylate dehydrogenase B: DA075_22540.
(R)-3-(4-Hydroxyphenyl)lactate <=> 3-(4-Hydroxyphenyl)pyruvate. (R)-3-(4-Hydroxyphenyl)lactate + NADP+ <=> 3-(4-Hydroxyphenyl)pyruvate + NADPH + H+ (R03339, EC 1.1.1.237). Catalysed by hydroxycarboxylate dehydrogenase B: DA075_22540.
3,4-Dihydroxyphenylethyleneglycol <=> 3,4-Dihydroxymandelaldehyde. 3,4-Dihydroxyphenylethyleneglycol + NAD+ <=> 3,4-Dihydroxymandelaldehyde + NADH + H+ (R04880, EC 1.1.1.1). Catalysed by S-(hydroxymethyl)glutathione dehydrogenase / alcohol dehydrogenase: DA075_25115; alcohol dehydrogenase, propanol-preferring: DA075_20940.
